Isopentenyl diphosphate biosynthesis via DXP pathway in Sandaracinobacteroides saxicola

Class: Isoprenoid biosynthesis. Proteins placed by automatic annotation (unreviewed entries).

Sub-pathway: isopentenyl diphosphate from 1-deoxy-D-xylulose 5-phosphate
Step 1 of 6: 1-deoxy-D-xylulose-5-phosphate reductoisomerase (EC 1.1.1.267). Genes: dxr (H3309_05945, A0A7G5IKW3)
  2-C-methyl-D-erythritol 4-phosphate + NADP(+) = 1-deoxy-D-xylulose 5-phosphate + NADPH + H(+) [RHEA:13717]
Step 3 of 6: 4-(cytidine 5'-diphospho)-2-C-methyl-D-erythritol kinase (EC 2.7.1.148). Genes: ispE (H3309_00945, A0A7G5IM70)
  4-CDP-2-C-methyl-D-erythritol + ATP = 4-CDP-2-C-methyl-D-erythritol 2-phosphate + ADP + H(+) [RHEA:18437]
Step 4 of 6: 2-C-methyl-D-erythritol 2,4-cyclodiphosphate synthase (EC 4.6.1.12); 2-C-methyl-D-erythritol 4-phosphate cytidylyltransferase (EC 2.7.7.60). Genes: ispDF (H3309_07480, A0A7G5ILP2)
  4-CDP-2-C-methyl-D-erythritol 2-phosphate = 2-C-methyl-D-erythritol 2,4-cyclic diphosphate + CMP [RHEA:23864]
  2-C-methyl-D-erythritol 4-phosphate + CTP + H(+) = 4-CDP-2-C-methyl-D-erythritol + diphosphate [RHEA:13429]
Step 5 of 6: (E)-4-hydroxy-3-methylbut-2-enyl-diphosphate synthase (flavodoxin) (EC 1.17.7.3). Genes: ispG (H3309_03005, A0A7G5IJE5)
  (2E)-4-hydroxy-3-methylbut-2-enyl diphosphate + oxidized [flavodoxin] + H2O + 2 H(+) = 2-C-methyl-D-erythritol 2,4-cyclic diphosphate + reduced [flavodoxin] [RHEA:43604]
Step 6 of 6: 4-hydroxy-3-methylbut-2-enyl diphosphate reductase (EC 1.17.7.4). Genes: ispH (H3309_04065, A0A7G5IJY1)
  isopentenyl diphosphate + 2 oxidized [2Fe-2S]-[ferredoxin] + H2O = (2E)-4-hydroxy-3-methylbut-2-enyl diphosphate + 2 reduced [2Fe-2S]-[ferredoxin] + 2 H(+) [RHEA:24488]
  dimethylallyl diphosphate + 2 oxidized [2Fe-2S]-[ferredoxin] + H2O = (2E)-4-hydroxy-3-methylbut-2-enyl diphosphate + 2 reduced [2Fe-2S]-[ferredoxin] + 2 H(+) [RHEA:24825]
